MapMan bin: Secondary metabolism > phenolics > flavonoid biosynthesis > flavanones
Species: Spirodela polyrhiza
Database: MapMan bin assignment (PLAZA 5.0)
Identifier: 9.2.2.3
Parent bin: Secondary metabolism > phenolics > flavonoid biosynthesis
Child terms with annotated genes: Secondary metabolism > phenolics > flavonoid biosynthesis > flavanones > chalcone isomerase (1)

Secondary metabolism > phenolics > flavonoid biosynthesis > flavanones > chalcone isomerase (1):
- Spipo29G0020600
